Lipid A biosynthesis in secondary endosymbiont of Ctenarytaina eucalypti

Genome GCF_000287335.1 (Gammaproteobacteria); 8 of 9 orthologous groups present.

- LpxA, Acyl-[acyl carrier protein]--UDP-N-acetylglucosamine O-acyltransferase (COG1043; EC 2.3.1.129): A359_RS04045 (WP_014888609.1, 262 aa)
- LpxC, UDP-3-O-acyl-N-acetylglucosamine deacetylase (COG0774; EC 3.5.1.108): A359_RS01450 (WP_014888044.1, 303 aa)
- LpxD, UDP-3-O-[3-hydroxymyristoyl] glucosamine N-acyltransferase (COG1044; EC 2.3.1.191): A359_RS04035 (WP_014888607.1, 340 aa)
- LpxB, Lipid A disaccharide synthetase (COG0763; EC 2.4.1.182): A359_RS04050 (WP_044104649.1, 384 aa)
- LpxK, Tetraacyldisaccharide-1-P 4'-kinase (Lipid A 4'-kinase) (COG1663; EC 2.7.1.130): A359_RS02095 (WP_014888195.1, 343 aa)
- KdsA, 3-deoxy-D-manno-octulosonic acid (KDO) 8-phosphate synthase (COG2877; EC 2.5.1.55): A359_RS01015 (WP_014887952.1, 284 aa)
- KdsB, CMP-2-keto-3-deoxyoctulosonic acid synthetase (COG1212; EC 2.7.7.38): A359_RS02105 (WP_014888197.1, 251 aa)
- KdtA, 3-deoxy-D-manno-octulosonic-acid transferase (COG1519; EC 2.4.99.12;EC 2.4.99.13): A359_RS01725 (WP_044104495.1, 422 aa)
Not found in this genome: LpxP (COG1560)
